One subsystem of Gut microbiome atlas model msp_1169c, a genome-scale metabolic model of Sphaerochaeta sp. Phil3 (metagenomic species pangenome msp_1169c): 11 reactions.
The model file names no subsystems; reactions are grouped by the subsystem or pathway that their identifiers have in BiGG, VMH, KEGG or MetaCyc, so a group may be only a fragment of its pathway.

reaction | equation | compartment | EC | gene rule | PMID
2,5-dioxopentanoate:NADP+ 5-oxidoreductase | H2O + NADP + 2,5-Dioxopentanoate -> NADPH + 2-Oxoglutarate + 2 H+ | cytosol | 1.2.1.26 | - | -
ATP:D-ribulose 5-phosphotransferase | ATP + D-Ribulose -> ADP + D-Ribulose5-phosphate | cytosol | 2.7.1.16, 2.7.1.47 | - | -
ATP:D-xylulose 5-phosphotransferase | ATP + D-Lyxulose -> ADP + D-Xylulose5-phosphate | cytosol | 2.7.1.17 | - | -
L-ribulose-5-phosphate 4-epimerase | L-ribulose-5-phosphate <-> D-Xylulose5-phosphate | cytosol | 5.1.3.4 | - | -
L-Arabinose ketol-isomerase | L-Arabinose <-> L-Ribulose | cytosol | 5.3.1.4 | - | -
ATP:L-ribulose 5-phosphotransferase | ATP + L-Ribulose -> ADP + L-ribulose-5-phosphate | cytosol | 2.7.1.16 | - | -
D-Galacturonate ketol-isomerase | D-Galacturonate <-> D-Tagaturonate | cytosol | 5.3.1.12 | - | -
D-Altronate:NAD+ 3-oxidoreductase | NAD + D-Altronate <-> NADH + H+ + D-Tagaturonate | cytosol | 1.1.1.58 | - | -
D-Mannonate:NAD+ 5-oxidoreductase | NAD + D-Mannonate <-> NADH + H+ + D-Fructuronate | cytosol | 1.1.1.57 | - | -
D-Glucuronate ketol-isomerase | Glucuronate <-> D-Fructuronate | cytosol | 5.3.1.12 | - | -
beta-D-Glucuronoside glucuronosohydrolase | H2O + Glucuronide -> Alcohol + Glucuronate | cytosol | 3.2.1.31 | - | -

Subsystem: Pentose and glucuronate interconversions